CCDC181
Organism: Homo sapiens

Predicted complexes listed under this subunit:
- FMOD, CCDC181 [hu.MAP3]
- FMOD, CCDC181, CEMIP [hu.MAP3]
- FMOD, LRRC32, CCDC181, RTN4R, TNFRSF10D [hu.MAP3]